Pathway: Oxidative phosphorylation - Pseudomonas khavaziana
KEGG pathway pkv00190
Organism: Pseudomonas khavaziana (Prokaryotes > Bacteria > other Gammaproteobacteria > Pseudomonas)
The steps and any description are KEGG's general ones. This genome's genes are matched to them by orthology.
Only part of this genome's gene assignments is listed here.
Class: Metabolism > Energy metabolism

## Reactions
Succinate + Quinone => Fumarate + Hydroquinone. Quinone + Succinate <=> Hydroquinone + Fumarate (R02164, EC 1.3.5.1). Catalysed by succinate dehydrogenase flavoprotein subunit: sdhA (QYQ93_09855); succinate dehydrogenase cytochrome b subunit: sdhC (QYQ93_09845); succinate dehydrogenase membrane anchor subunit: sdhD (QYQ93_09850).
Ubiquinone + NADH + H+ => Ubiquinol + NAD+. Ubiquinone + NADH + H+ + 4 H+ <=> Ubiquinol + NAD+ + 4 H+ (R11945, EC 7.1.1.2). Catalysed by NADH-quinone oxidoreductase subunit E: nuoE (QYQ93_17740); NADH-quinone oxidoreductase subunit F: nuoF (QYQ93_17745); NADH-quinone oxidoreductase subunit G: nuoG (QYQ93_17750); NADH-quinone oxidoreductase subunit H: nuoH (QYQ93_17755); NADH-quinone oxidoreductase subunit I: nuoI (QYQ93_17760); NADH-quinone oxidoreductase subunit J: nuoJ (QYQ93_17765); NADH-quinone oxidoreductase subunit K: nuoK (QYQ93_17770); NADH-quinone oxidoreductase subunit L: nuoL (QYQ93_17775); NADH-quinone oxidoreductase subunit M: nuoM (QYQ93_17780); NADH-quinone oxidoreductase subunit N: nuoN (QYQ93_17785).

## Other genes on the map
ccoN (QYQ93_21215): cytochrome c oxidase cbb3-type subunit I [K00404; EC 7.1.1.9]
ccoN (QYQ93_21235): cytochrome c oxidase cbb3-type subunit I [K00404; EC 7.1.1.9]
ccoO (QYQ93_21220): cytochrome c oxidase cbb3-type subunit II [K00405]
ccoO (QYQ93_21240): cytochrome c oxidase cbb3-type subunit II [K00405]
ccoP (QYQ93_21230): cytochrome c oxidase cbb3-type subunit III [K00406]
ccoP (QYQ93_21250): cytochrome c oxidase cbb3-type subunit III [K00406]
petA (QYQ93_05185): ubiquinol-cytochrome c reductase iron-sulfur subunit [K00411; EC 7.1.1.8]
QYQ93_05190: cytochrome bc complex cytochrome b subunit [K00412]
cydB (QYQ93_15365): cytochrome bd ubiquinol oxidase subunit II [K00426; EC 7.1.1.7]
cydB (QYQ93_25185): cytochrome bd ubiquinol oxidase subunit II [K00426; EC 7.1.1.7]
ppk1 (QYQ93_28220): polyphosphate kinase [K00937; EC 2.7.4.1]
ppa (QYQ93_25835): inorganic pyrophosphatase [K01507; EC 3.6.1.1]
atpB (QYQ93_00815): F-type H+-transporting ATPase subunit a [K02108]
atpE (QYQ93_00810): F-type H+-transporting ATPase subunit c [K02110]
atpA (QYQ93_00795): F-type H+/Na+-transporting ATPase subunit alpha [K02111; EC 7.1.2.2, 7.2.2.1]
atpD (QYQ93_00785): F-type H+/Na+-transporting ATPase subunit beta [K02112; EC 7.1.2.2, 7.2.2.1]
atpG (QYQ93_00790): F-type H+-transporting ATPase subunit gamma [K02115]
cyoE (QYQ93_01270): heme o synthase [K02257; EC 2.5.1.141]
cyoE (QYQ93_24115): heme o synthase [K02257; EC 2.5.1.141]
ctaD (QYQ93_01235): cytochrome c oxidase subunit I [K02274; EC 7.1.1.9]
coxB (QYQ93_01230): cytochrome c oxidase subunit II [K02275; EC 7.1.1.9]
cyoA (QYQ93_08280): cytochrome o ubiquinol oxidase subunit II [K02297; EC 7.1.1.3]
cyoA (QYQ93_24135): cytochrome o ubiquinol oxidase subunit II [K02297; EC 7.1.1.3]
cyoB (QYQ93_08275): cytochrome o ubiquinol oxidase subunit I [K02298; EC 7.1.1.3]
cyoB (QYQ93_24130): cytochrome o ubiquinol oxidase subunit I [K02298; EC 7.1.1.3]
cyoD (QYQ93_08265): cytochrome o ubiquinol oxidase subunit IV [K02300]
cyoD (QYQ93_24120): cytochrome o ubiquinol oxidase subunit IV [K02300]
QYQ93_08500: cache domain-containing protein [K08738]

## Modules complete in this genome
Cytochrome c oxidase, cbb3-type (M00156)
NADH:quinone oxidoreductase, prokaryotes (M00144)
Succinate dehydrogenase, prokaryotes (M00149)
Cytochrome bc1 complex respiratory unit (M00151)
Cytochrome c oxidase, prokaryotes (M00155)
F-type ATPase, prokaryotes and chloroplasts (M00157)
